A KEGG organism pathway
Organism: Thermocrinis ruber (Prokaryotes > Bacteria > Aquificota > Thermocrinis)
Projected from a reference pathway through KEGG orthologs, so not all of it need apply to this organism.

## Reactions
5-Fluoromuconolactone => 2-Maleylacetate. 5-Fluoromuconolactone + H2O <=> 2-Maleylacetate + Hydrofluoric acid (R08120, EC 3.1.1.45). Catalysed by carboxymethylenebutenolidase: THERU_00400.
4-Fluoromuconolactone => 2-Maleylacetate. 4-Fluoromuconolactone + H2O <=> 2-Maleylacetate + Hydrofluoric acid (R08121, EC 3.1.1.45). Catalysed by carboxymethylenebutenolidase: THERU_00400.

This pathway is Fluorobenzoate degradation - Thermocrinis ruber.
KEGG pathway trd00364
Class: Metabolism > Xenobiotics biodegradation and metabolism
